MapMan bin: RNA biosynthesis > RNA polymerase III-dependent transcription > TFIIIb transcription factor complex > component BRF1
Species: Trochodendron aralioides
Database: MapMan bin assignment (PLAZA 5.0)
Identifier: 15.4.3.1
Parent bin: RNA biosynthesis > RNA polymerase III-dependent transcription > TFIIIb transcription factor complex

Genes assigned to this bin (1):
- TAR636G0479
